# Two-component system - Corynebacterium tuberculostearicum
KEGG pathway ctub02020
Organism: Corynebacterium tuberculostearicum (Prokaryotes > Bacteria > Actinomycetota > Corynebacterium)
Genes are placed on KEGG's reference pathway by orthology. The organism may not use every step.
Class: Environmental Information Processing > Signal transduction

Two-component signal transduction systems enable bacteria to sense, respond, and adapt to changes in their environment or in their intracellular state. Each two-component system consists of a sensor protein-histidine kinase (HK) and a response regulator (RR). In the prototypical two-component pathway, the sensor HK phosphorylates its own conserved His residue in response to a signal(s) in the environment. Subsequently, the phosphoryl group of HK is transferred onto a specific Asp residue on the RR. The activated RR can then effect changes in cellular physiology, often by regulating gene expression. Two-component pathways thus often enable cells to sense and respond to stimuli by inducing changes in transcription.

Interactions and regulation (reference wiring, genes placed by orthology)
Key: -> activation, -| inhibition, => induced expression, =| repressed expression, --- binding, -+- dissociation, ..> indirect effect, -/- lost interaction, ... state change.
Orthophosphate is linked to I6I74_06585 [senX3] (relation type not given)
I6I74_06585 [senX3] -> I6I74_06590 [regX3] (phosphorylation)
I6I74_06590 [regX3] => I6I74_01050 [ALP]; pstS; I6I74_06585 [senX3]
Potassium cation -> I6I74_05640 [kdpD]
I6I74_05640 [kdpD] -> I6I74_05645 [kdpE] (phosphorylation)
I6I74_05645 [kdpE] => kdpA; kdpB; I6I74_05635 [kdpC]
I6I74_10880 [desK] -> I6I74_10875 [desR] (phosphorylation)
I6I74_08890 [mprB] -> I6I74_08885 [mprA] (phosphorylation)
I6I74_08885 [mprA] => I6I74_08895 [pepD]
I6I74_08255 [mtrB] -> I6I74_08250 [mtrA] (phosphorylation)
I6I74_08250 [mtrA] => dnaA
I6I74_00940 [glnD] -> I6I74_00945 [glnB]

Genes
I6I74_01050: alkaline phosphatase [K01077; EC 3.1.3.1]
I6I74_01830: alkaline phosphatase D family protein [K01113; EC 3.1.3.1]
I6I74_06585: sensor histidine kinase [K07768; EC 2.7.13.3]
I6I74_06590: response regulator transcription factor [K07776]
pstS (I6I74_03275): phosphate ABC transporter substrate-binding protein PstS [K02040]
I6I74_05640: sensor histidine kinase KdpD [K07646; EC 2.7.13.3]
I6I74_05645: response regulator transcription factor [K07667]
kdpA (I6I74_05625): potassium-transporting ATPase subunit KdpA [K01546]
kdpB (I6I74_05630): potassium-transporting ATPase subunit KdpB [K01547; EC 7.2.2.6]
I6I74_05635: potassium-transporting ATPase subunit C [K01548]
I6I74_11335: heme A synthase [K02259; EC 1.17.99.9]
I6I74_08890: HAMP domain-containing histidine kinase [K07653; EC 2.7.13.3]
I6I74_08885: response regulator transcription factor [K07669]
I6I74_08895: trypsin-like peptidase domain-containing protein [K08372; EC 3.4.21.-]
I6I74_08255: HAMP domain-containing histidine kinase [K07654; EC 2.7.13.3]
I6I74_08250: response regulator transcription factor [K07670]
dnaA (I6I74_05220): chromosomal replication initiator protein DnaA [K02313]
I6I74_09210: ATP-binding cassette domain-containing protein [K20490]
I6I74_09205: hypothetical protein [K20491]
I6I74_10825: anaerobic C4-dicarboxylate transporter [K07792]
I6I74_10880: two-component sensor histidine kinase [K07778; EC 2.7.13.3]
I6I74_10875: response regulator transcription factor [K07693]
I6I74_06335: TadA family conjugal transfer-associated ATPase [K02283; EC 7.4.2.8]
I6I74_06340: type II secretion system F family protein [K12510]
I6I74_00940: [protein-PII] uridylyltransferase [K00990; EC 2.7.7.59]
I6I74_00945: P-II family nitrogen regulator [K04751]
glnA (I6I74_01605): type I glutamate--ammonia ligase [K01915; EC 6.3.1.2]
I6I74_01680: glutamine synthetase [K01915; EC 6.3.1.2]
I6I74_06285: Crp/Fnr family transcriptional regulator [K10914]
I6I74_02880: glutaminase [K01425; EC 3.5.1.2]
I6I74_01730: low molecular weight phosphotyrosine protein phosphatase [K25307; EC 3.1.3.48]
wecB (I6I74_02140): UDP-N-acetylglucosamine 2-epimerase (non-hydrolyzing) [K01791; EC 5.1.3.14]
wecC (I6I74_02080): UDP-N-acetyl-D-mannosamine dehydrogenase [K02472; EC 1.1.1.336]
